L-tryptophan biosynthesis in Cellulomonas fimi ATCC 484

Class: Amino-acid biosynthesis. Proteins placed by automatic annotation (unreviewed entries).

Sub-pathway: L-tryptophan from chorismate
Step 1 of 5: anthranilate synthase (EC 4.1.3.27). Genes: trpE (Celf_1801, F4GYE2)
  chorismate + L-glutamine = anthranilate + pyruvate + L-glutamate + H(+) [RHEA:21732]
Step 2 of 5: anthranilate phosphoribosyltransferase (EC 2.4.2.18). Genes: trpD (Celf_2180, F4H1K9)
  N-(5-phospho-beta-D-ribosyl)anthranilate + diphosphate = 5-phospho-alpha-D-ribose 1-diphosphate + anthranilate [RHEA:11768]
Step 4 of 5: indole-3-glycerol-phosphate synthase (EC 4.1.1.48). Genes: trpC (Celf_1807, F4GYE8)
  1-(2-carboxyphenylamino)-1-deoxy-D-ribulose 5-phosphate + H(+) = (1S,2R)-1-C-(indol-3-yl)glycerol 3-phosphate + CO2 + H2O [RHEA:23476]
Step 5 of 5: tryptophan synthase (EC 4.2.1.20). Genes: trpB (Celf_1808, F4GYE9), trpA (Celf_1809, F4GYF0), Celf_1658 (F4H7V6)
  (1S,2R)-1-C-(indol-3-yl)glycerol 3-phosphate + L-serine = D-glyceraldehyde 3-phosphate + L-tryptophan + H2O [RHEA:10532]
